Organism: Clostridium manihotivorum. Proteins placed by automatic annotation (unreviewed entries).

Sub-pathway: (S)-tetrahydrodipicolinate from L-aspartate
Step 1 of 4: aspartate kinase (EC 2.7.2.4). Genes: C1I91_16995 (A0A3R5V9G6), C1I91_27595 (A0A410E1C5)
  L-aspartate + ATP = 4-phospho-L-aspartate + ADP [RHEA:23776]
Step 2 of 4: aspartate-semialdehyde dehydrogenase (EC 1.2.1.11). Genes: asd (C1I91_10035, A0A3R5UF43)
  L-aspartate 4-semialdehyde + phosphate + NADP(+) = 4-phospho-L-aspartate + NADPH + H(+) [RHEA:24284]
Step 3 of 4: 4-hydroxy-tetrahydrodipicolinate synthase (EC 4.3.3.7). Genes: dapA (C1I91_10030, A0A3R5U8N9), dapA (C1I91_19585, A0A3R5UAI8)
  L-aspartate 4-semialdehyde + pyruvate = (2S,4S)-4-hydroxy-2,3,4,5-tetrahydrodipicolinate + H2O + H(+) [RHEA:34171]
Step 4 of 4: 4-hydroxy-tetrahydrodipicolinate reductase (EC 1.17.1.8). Genes: dapB (C1I91_10025, A0A410DSI6)
  (S)-2,3,4,5-tetrahydrodipicolinate + NAD(+) + H2O = (2S,4S)-4-hydroxy-2,3,4,5-tetrahydrodipicolinate + NADH + H(+) [RHEA:35323]
  (S)-2,3,4,5-tetrahydrodipicolinate + NADP(+) + H2O = (2S,4S)-4-hydroxy-2,3,4,5-tetrahydrodipicolinate + NADPH + H(+) [RHEA:35331]

Sub-pathway: LL-2,6-diaminopimelate from (S)-tetrahydrodipicolinate (acetylase route)
Step 1 of 3: tetrahydrodipicolinate N-acetyltransferase (EC 2.3.1.89). Genes: dapD (C1I91_10010, A0A3R5QTH8)
  (S)-2,3,4,5-tetrahydrodipicolinate + acetyl-CoA + H2O = L-2-acetamido-6-oxoheptanedioate + CoA [RHEA:13085]

Sub-pathway: DL-2,6-diaminopimelate from LL-2,6-diaminopimelate
Step 1 of 1: diaminopimelate epimerase (EC 5.1.1.7). Genes: dapF (C1I91_09545, A0A410DS37)
  (2S,6S)-2,6-diaminopimelate = meso-2,6-diaminopimelate [RHEA:15393]

Sub-pathway: L-lysine from DL-2,6-diaminopimelate
Step 1 of 1: diaminopimelate decarboxylase (EC 4.1.1.20). Genes: lysA (C1I91_26010, A0A3R5VBT5)
  meso-2,6-diaminopimelate + H(+) = L-lysine + CO2 [RHEA:15101]

Pathway: L-lysine biosynthesis via DAP pathway (amino-acid biosynthesis) in Clostridium manihotivorum.
